Carbon fixation in photosynthetic organisms in Monosiga brevicollis MX1
Subsystem of Path2Models BMID000000140887, a genome-scale metabolic model of Monosiga brevicollis MX1. It holds 17 reactions and 16 genes.
The model assigns no subsystems; reactions are grouped by the KEGG pathway of their KEGG reaction, so a group may be only a fragment of its pathway. Arrows are two-way because the pipeline did not curate directions.

1. D-fructose-1,6-bisphosphate D-glyceraldehyde-3-phosphate-lyase (glycerone-phosphate-forming), EC 4.1.2.13
   D-fructofuranose 1,6-bisphosphate(4-) <=> D-glyceraldehyde 3-phosphate + glycerone phosphate  (intracellular)
   Genes: MONBRDRAFT_39295

2. D-glyceraldehyde-3-phosphate:NAD+ oxidoreductase (phosphorylating), EC 1.2.1.12, 1.2.1.13, 1.2.1.59
   H(+) + NADH(2-) + 3-phosphonato-D-glyceroyl phosphate(4-) <=> D-glyceraldehyde 3-phosphate + NAD(+) + phosphate  (intracellular)
   Genes: GAPDH

3. D-glyceraldehyde-3-phosphate aldose-ketose-isomerase, EC 5.3.1.1
   glycerone phosphate <=> D-glyceraldehyde 3-phosphate  (intracellular)
   Genes: MONBRDRAFT_24180

4. Sedoheptulose-7-phosphate:D-glyceraldehyde-3-phosphate glycolaldehyde transferase, EC 2.2.1.1
   sedoheptulose 7-phosphate(2-) + D-glyceraldehyde 3-phosphate <=> D-xylulose 5-phosphate(2-) + D-ribose 5-phosphate  (intracellular)
   Genes: MONBRDRAFT_20362

5. D-ribose-5-phosphate aldose-ketose-isomerase, EC 5.3.1.20, 5.3.1.6
   D-ribulose 5-phosphate(2-) <=> D-ribose 5-phosphate  (intracellular)
   Genes: MONBRDRAFT_37908

6. D-Fructose 6-phosphate:D-glyceraldehyde-3-phosphate glycolaldehyde transferase, EC 2.2.1.1
   D-xylulose 5-phosphate(2-) + D-erythrose 4-phosphate(2-) <=> D-glyceraldehyde 3-phosphate + beta-D-fructofuranose 6-phosphate(2-)  (intracellular)
   Genes: MONBRDRAFT_20362

7. D-glyceraldehyde-3-phosphate:NADP+ oxidoreductase (phosphorylating), EC 1.2.1.13, 1.2.1.59
   H(+) + 3-phosphonato-D-glyceroyl phosphate(4-) + NADPH <=> NADP(+) + D-glyceraldehyde 3-phosphate + phosphate  (intracellular)
   Genes: GAPDH

8. (S)-Malate:NADP+ oxidoreductase(oxaloacetate-decarboxylating), EC 1.1.1.38, 1.1.1.39, 1.1.1.40, 4.1.1.3
   CO(2) + pyruvate + NADPH <=> NADP(+) + (S)-malate  (intracellular)
   Genes: MONBRDRAFT_33221

9. (S)-malate:NAD+ oxidoreductase, EC 1.1.1.299, 1.1.1.37, 1.1.1.38
   H(+) + NADH(2-) + oxaloacetate <=> NAD(+) + (S)-malate  (intracellular)
   Genes: MONBRDRAFT_15806 or MONBRDRAFT_38523

10. (S)-malate:NAD+ oxidoreductase (decarboxylating), EC 1.1.1.38, 1.1.1.39, 1.1.1.40, 4.1.1.3
   NAD(+) + (S)-malate <=> NADH(2-) + CO(2) + pyruvate  (intracellular)
   Genes: MONBRDRAFT_33221

11. ATP:oxaloacetate carboxy-lyase (transphosphorylating;phosphoenolpyruvate-forming), EC 4.1.1.49
   CO(2) + ADP + phosphoenolpyruvate <=> ATP + oxaloacetate  (intracellular)
   Genes: MONBRDRAFT_18344

12. L-Aspartate:2-oxoglutarate aminotransferase, EC 2.6.1.1
   oxaloacetate + L-glutamate <=> 2-oxoglutarate + L-aspartate(1-)  (intracellular)
   Genes: MONBRDRAFT_21358 or MONBRDRAFT_16434 or MONBRDRAFT_31676

13. L-Alanine:2-oxoglutarate aminotransferase, EC 2.6.1.2
   pyruvate + L-glutamate <=> 2-oxoglutarate + L-alanine zwitterion  (intracellular)
   Genes: MONBRDRAFT_16434 or MONBRDRAFT_31676 or MONBRDRAFT_26129 or MONBRDRAFT_21358

14. phosphate:oxaloacetate carboxy-lyase (adding phosphate;phosphoenolpyruvate-forming), EC 4.1.1.31
   H(+) + oxaloacetate + phosphate <=> CO(2) + H2O + phosphoenolpyruvate  (intracellular)
   Genes: MONBRDRAFT_18344

15. D-Fructose-1,6-bisphosphate 1-phosphohydrolase, EC 3.1.3.11
   H2O + D-fructofuranose 1,6-bisphosphate(4-) <=> beta-D-fructofuranose 6-phosphate(2-) + phosphate  (intracellular)
   Genes: MONBRDRAFT_32530 or MONBRDRAFT_17406

16. Sedoheptulose 1,7-bisphosphate D-glyceraldehyde-3-phosphate-lyase, EC 4.1.2.-, 4.1.2.13
   D-erythrose 4-phosphate(2-) + glycerone phosphate <=> sedoheptulose 1,7-bisphosphate(4-)  (intracellular)
   Genes: MONBRDRAFT_39295

17. ATP:3-phospho-D-glycerate 1-phosphotransferase, EC 2.7.2.3
   3-phosphonato-D-glyceroyl phosphate(4-) + ADP <=> 3-phospho-D-glycerate + ATP  (intracellular)
   Genes: MONBRDRAFT_24772